A KEGG organism pathway
Organism: Chromobacterium haemolyticum (Prokaryotes > Bacteria > Betaproteobacteria > Chromobacterium)
Projected from a reference pathway through KEGG orthologs, so not all of it need apply to this organism.

Genes:
CH06BL_15570: racemase [K01779; EC 5.1.1.13]

The pathway described above: Nonribosomal peptide structures - Chromobacterium haemolyticum
KEGG pathway chae01054
Class: Metabolism > Metabolism of terpenoids and polyketides
